Protoheme biosynthesis in Eikenella longinqua

Class: Porphyrin-containing compound metabolism. Proteins placed by automatic annotation (unreviewed entries).

Sub-pathway: protoheme from protoporphyrin-IX
Step 1 of 1: protoporphyrin ferrochelatase (EC 4.98.1.1); coproporphyrin ferrochelatase (EC 4.99.1.9). Genes: hemH (A7P95_04145, A0A1A9RWS3)
  heme b + 2 H(+) = protoporphyrin IX + Fe(2+) [RHEA:22584]
  Fe-coproporphyrin III + 2 H(+) = coproporphyrin III + Fe(2+) [RHEA:49572]

Not placed at a step:
Other members. Genes: A7P95_09005 (A0A1A9RWB6)
